GJC3
Organism: Homo sapiens
Evidence: text mining, prediction, high-throughput screens or automatic expansion of pathway diagrams; not curated as such by hand
Identifier: Q8NFK1
Protein name: Gap junction gamma-3 protein

Text-mined or predicted regulation:
- TBX3 (T-box transcription factor TBX3) represses transcription of GJC3 [ExTRI; PMID 23877224]
- Transcription factors without a cited paper, each regulates transcription of GJC3: CTCF, E2F1 [PAZAR, DoRothEA confidence D]